A KEGG organism pathway
Organism: Vibrio europaeus (Prokaryotes > Bacteria > other Gammaproteobacteria > Vibrio)
Projected from a reference pathway through KEGG orthologs, so not all of it need apply to this organism.

Reaction sequence 1
(1) Acetyl-CoA + Oxaloacetate <=> Citrate. Citrate + CoA <=> Acetyl-CoA + H2O + Oxaloacetate (R00351, EC 2.3.3.1, 2.3.3.5). Catalysed by citrate synthase: IXK98_12580; 2-methylcitrate synthase: prpC (IXK98_15655).
(2) Citrate <=> cis-Aconitate. Citrate <=> cis-Aconitate + H2O (R01325, EC 4.2.1.3). Catalysed by aconitate hydratase 2 / 2-methylisocitrate dehydratase: acnB (IXK98_11000).
(3) cis-Aconitate <=> Isocitrate. Isocitrate <=> cis-Aconitate + H2O (R01900, EC 4.2.1.3). Catalysed by aconitate hydratase 2 / 2-methylisocitrate dehydratase: acnB.
(4) Isocitrate => Glyoxylate. Isocitrate <=> Succinate + Glyoxylate (R00479, EC 4.1.3.1). Catalysed by isocitrate/methylisocitrate lyase: aceA (IXK98_11830).
(5) Acetyl-CoA + Glyoxylate <=> (S)-Malate. (S)-Malate + CoA <=> Acetyl-CoA + H2O + Glyoxylate (R00472, EC 2.3.3.9). Catalysed by malate synthase: IXK98_04220, IXK98_11825.
(6) (S)-Malate <=> Oxaloacetate. (S)-Malate + NAD+ <=> Oxaloacetate + NADH + H+ (R00342, EC 1.1.1.37). Catalysed by malate dehydrogenase: mdh (IXK98_22050).

Further reactions
* Acetyl-CoA => Acetoacetyl-CoA. 2 Acetyl-CoA <=> CoA + Acetoacetyl-CoA (R00238, EC 2.3.1.9). Catalysed by acetyl-CoA C-acetyltransferase: IXK98_02400, IXK98_06915, IXK98_07680.
* Acetoacetyl-CoA => (R)-3-Hydroxybutanoyl-CoA. (R)-3-Hydroxybutanoyl-CoA + NADP+ <=> Acetoacetyl-CoA + NADPH + H+ (R01977, EC 1.1.1.36). Catalysed by acetoacetyl-CoA reductase: IXK98_07675.
* 2-Phosphoglycolate => Glycolate. 2-Phosphoglycolate + H2O <=> Glycolate + Orthophosphate (R01334, EC 3.1.3.18). Catalysed by phosphoglycolate phosphatase: IXK98_03870, IXK98_22855.
* Glyoxylate + L-Glutamate => 2-Oxoglutarate + Glycine. Glycine + 2-Oxoglutarate <=> Glyoxylate + L-Glutamate (R00372, EC 2.6.1.44). Catalysed by alanine-glyoxylate transaminase / serine-glyoxylate transaminase / serine-pyruvate transaminase: IXK98_22245.
* Glyoxylate => Glycine. L-Alanine + Glyoxylate <=> Pyruvate + Glycine (R00369, EC 2.6.1.44). Catalysed by alanine-glyoxylate transaminase / serine-glyoxylate transaminase / serine-pyruvate transaminase: IXK98_22245.
* Glycine => L-Serine. 5,10-Methylenetetrahydrofolate + Glycine + H2O <=> Tetrahydrofolate + L-Serine (R00945, EC 2.1.2.1). Catalysed by glycine hydroxymethyltransferase: IXK98_01890, IXK98_20425, IXK98_24755.
* L-Serine + Glyoxylate <=> Hydroxypyruvate + Glycine (R00588, EC 2.6.1.45). Catalysed by alanine-glyoxylate transaminase / serine-glyoxylate transaminase / serine-pyruvate transaminase: IXK98_22245.
* Hydroxypyruvate => D-Glycerate. D-Glycerate + NAD+ <=> Hydroxypyruvate + NADH + H+ (R01388, EC 1.1.1.29). Catalysed by glycerate dehydrogenase: IXK98_22005.
* Glycine => Ammonia. Glycine + Tetrahydrofolate + NAD+ <=> 5,10-Methylenetetrahydrofolate + Ammonia + CO2 + NADH + H+ (R01221, EC 1.4.1.27). Catalysed by glycine cleavage system P protein (glycine dehydrogenase): gcvP (IXK98_01900); dihydrolipoyl dehydrogenase: lpdA (IXK98_10915); glycine cleavage system T protein (aminomethyltransferase): gcvT (IXK98_01880); glycine cleavage system H protein: gcvH (IXK98_01895).
* Glyoxylate => 2-Hydroxy-3-oxopropanoate. 2 Glyoxylate <=> 2-Hydroxy-3-oxopropanoate + CO2 (R00013, EC 4.1.1.47). Catalysed by tartronate-semialdehyde synthase: gcl (IXK98_04225).
* Formate <=> CO2. Formate + NAD+ <=> H+ + CO2 + NADH (R00519, EC 1.17.1.9). Catalysed by formate dehydrogenase major subunit: fdhF (IXK98_02335), IXK98_16230; formate dehydrogenase iron-sulfur subunit: IXK98_16225; formate dehydrogenase subunit gamma: IXK98_16220.
* Glycolate <=> Glyoxylate. Glycolate + NAD+ <=> Glyoxylate + NADH + H+ (R00717, EC 1.1.1.29). Catalysed by glycerate dehydrogenase: IXK98_22005.
* L-Glutamate => L-Glutamine. ATP + L-Glutamate + Ammonia <=> ADP + Orthophosphate + L-Glutamine (R00253, EC 6.3.1.2). Catalysed by glutamine synthetase: glnA (IXK98_09000).
* Hydroxypyruvate <=> 2-Hydroxy-3-oxopropanoate (R01394, EC 5.3.1.22). Catalysed by hydroxypyruvate isomerase: hyi (IXK98_04230).
* D-Glycerate <=> 2-Hydroxy-3-oxopropanoate. D-Glycerate + NAD+ <=> 2-Hydroxy-3-oxopropanoate + NADH + H+ (R01745, EC 1.1.1.60). Catalysed by 2-hydroxy-3-oxopropionate reductase: IXK98_04235.
* D-Glycerate <=> 2-Hydroxy-3-oxopropanoate. D-Glycerate + NADP+ <=> 2-Hydroxy-3-oxopropanoate + NADPH + H+ (R01747, EC 1.1.1.60). Catalysed by 2-hydroxy-3-oxopropionate reductase: IXK98_04235.
* D-Glycerate => 2-Phospho-D-glycerate. D-Glycerate + ATP <=> 2-Phospho-D-glycerate + ADP (R08572, EC 2.7.1.165). Catalysed by glycerate 2-kinase: IXK98_04250.
* Acetate => Acetyl-CoA. ATP + Acetate + CoA <=> AMP + Diphosphate + Acetyl-CoA (R00235, EC 6.2.1.1). Catalysed by acetyl-CoA synthetase: acs (IXK98_09620).
* 4-Hydroxy-2-oxoglutarate <=> Pyruvate + Glyoxylate (R00470, EC 4.1.3.42). Catalysed by 2-dehydro-3-deoxyphosphogluconate aldolase / (4S)-4-hydroxy-2-oxoglutarate aldolase: IXK98_02685, IXK98_03555, IXK98_14705.
* N-Formylderivatives => Formate. 10-Formyltetrahydrofolate + H2O <=> Formate + Tetrahydrofolate (R00944, EC 3.5.1.10). Catalysed by formyltetrahydrofolate deformylase: purU (IXK98_19090).

Compounds on the reference map, across all species
Oxygen; CO2; Ammonia; Pyruvate; Acetyl-CoA; L-Glutamate; 2-Oxoglutarate; Hydrogen peroxide; Acetate; Oxaloacetate; Glycine; Succinate; Glyoxylate; L-Aspartate; Formate; L-Glutamine; L-Serine; Succinyl-CoA; Propanoyl-CoA; Glycerone phosphate; Butanoyl-CoA; (S)-Malate; Citrate; Glycolate; Hydroxypyruvate; 3-Phospho-D-glycerate; Oxalate; D-Glycerate; Glycolaldehyde; Isocitrate; Oxalyl-CoA; Acetoacetyl-CoA; cis-Aconitate; meso-Tartaric acid; 2-Phospho-D-glycerate; (S)-Methylmalonyl-CoA; Formyl-CoA; Crotonoyl-CoA; Pentanoyl-CoA; (R,R)-Tartaric acid; Dihydroxyfumarate; 2-Phosphoglycolate; 4-Hydroxy-2-oxoglutarate; 2-Hydroxy-3-oxopropanoate; D-Ribulose 1,5-bisphosphate; (R)-Methylmalonyl-CoA; Ethylene glycol; Mesaconate; 3-Ethylmalate; 3-Oxalomalate; 3-Propylmalate; Formyl phosphate; 2-Hydroxy-3-oxoadipate; 2-Hydroxy-3-oxosuccinate; trans-2,3-Epoxysuccinate; (R)-3-Hydroxybutanoyl-CoA; L-threo-3-Methylaspartate; L-Malyl-CoA; Iminoaspartate; L-erythro-3-Methylmalyl-CoA; 2-Methylfumaryl-CoA; N-Formylderivatives; (2S)-Ethylmalonyl-CoA; (2S)-Methylsuccinyl-CoA; D-erythro-3-Hydroxyaspartate; (2R)-Ethylmalonyl-CoA; D-Ribulose 1-phosphate

The pathway described above: Glyoxylate and dicarboxylate metabolism - Vibrio europaeus
KEGG pathway veu00630
Class: Metabolism > Carbohydrate metabolism

Modules complete in this genome
* Glyoxylate cycle (M00012)
* Glycine cleavage system (M00621)

Related pathways
* Glycolysis / Gluconeogenesis; Citrate cycle (TCA cycle); Pentose phosphate pathway; Ascorbate and aldarate metabolism; Fatty acid degradation; Purine metabolism; Alanine, aspartate and glutamate metabolism; Glycine, serine and threonine metabolism; Cysteine and methionine metabolism; Pyruvate metabolism; Carbon fixation by Calvin cycle; Vitamin B6 metabolism; Nitrogen metabolism
